S-adenosyl-L-methionine biosynthesis in Paenibacillus etheri

Class: Amino-acid biosynthesis. Proteins placed by automatic annotation (unreviewed entries).

Sub-pathway: S-adenosyl-L-methionine from L-methionine
Step 1 of 1: methionine adenosyltransferase (EC 2.5.1.6). Genes: metK (UQ64_27230, A0A0W1ARA3)
  L-methionine + ATP + H2O = S-adenosyl-L-methionine + phosphate + diphosphate [RHEA:21080]
